# Coenzyme metabolism > phylloquinone biosynthesis > 2-phytyl-1,4-naphthoquinone methyltransferase (MenG)

Organism: Pisum sativum
Source: MapMan bin assignment (PLAZA 5.0)

Genes assigned to this bin (1):
- Psat2g103560

Identifier: 7.14.8
Parent bin: Coenzyme metabolism > phylloquinone biosynthesis
